Organism: Boechera stricta
Source: BstrictaCyc enzyme list, placed on PMN pathways by enzyme name (computationally predicted pathway/genome database)

Steps:
1. D-ribulose-1,5-bisphosphate + dioxygen => 2-phosphoglycolate + 3-phospho-D-glycerate + 2 H+ (EC 1.13.11)
   enzyme: D-ribulose-1,5-bisphosphate cleaving dioxygenase, encoded by Bostr.26959s0042, Bostr.26959s0199
2. H2O + 2-phosphoglycolate => glycolate + phosphate (EC 3.1.3.18)
   enzyme: phosphoglycolate phosphatase, encoded by Bostr.14419s0068, Bostr.16435s0001, Bostr.9638s0001
3. glycolate + dioxygen => glyoxylate + hydrogen peroxide (EC 1.1.3.15)
   no enzyme is linked to this step in the database
4. glycine + hydroxypyruvate <=> glyoxylate + L-serine (EC 2.6.1.45)
   no enzyme is linked to this step in the database
5. H+ + hydroxypyruvate + NADH <=> D-glycerate + NAD+ (EC 1.1.1.29)
   no enzyme is linked to this step in the database
6. D-glycerate + ATP => H+ + 3-phospho-D-glycerate + ADP (EC 2.7.1.31)
   enzyme: D-glycerate 3-kinase, encoded by Bostr.20129s0477
7. glycine + a tetrahydrofolate + NAD+ => a 5,10-methylenetetrahydrofolate + ammonium + CO2 + NADH (EC 1.4.1.27)
   enzyme: gcv system, encoded by Bostr.23794s0591, Bostr.26527s0328
   follows step 4
8. L-glutamate + glyoxylate <=> 2-oxoglutarate + glycine (EC 2.6.1.4)
   enzyme: glycine transaminase, encoded by Bostr.10273s0298, Bostr.12659s0193
   follows step 3
9. glycine + a 5,10-methylenetetrahydrofolate + H2O <=> L-serine + a tetrahydrofolate (EC 2.1.2.1)
   enzyme: 5,10-methylenetetrahydrofolate:glycine hydroxymethyltransferase, encoded by Bostr.15697s0093, Bostr.6773s0008, Bostr.5942s0001, Bostr.29827s0143, Bostr.9017s0019, Bostr.9017s0022, Bostr.12659s0054, Bostr.25542s0227
   follows step 7

Genes (18): Bostr.26959s0042, Bostr.26959s0199, Bostr.14419s0068, Bostr.16435s0001, Bostr.9638s0001, Bostr.20129s0477, Bostr.23794s0591, Bostr.26527s0328, Bostr.10273s0298, Bostr.12659s0193, Bostr.15697s0093, Bostr.6773s0008, Bostr.5942s0001, Bostr.29827s0143, Bostr.9017s0019, Bostr.9017s0022, Bostr.12659s0054, Bostr.25542s0227

Pathway name: photorespiration

Identifier: PWY-181
Synonyms: C2 photorespiratory carbon oxidation cycle; PCO cycle
Pathway class: Photosynthesis
Linked pathways: glycolate -> glycolate and glyoxylate degradation II; hydrogen peroxide -> superoxide radicals degradation; 3-phospho-D-glycerate -> Calvin-Benson-Bassham cycle; D-ribulose-1,5-bisphosphate -> Calvin-Benson-Bassham cycle
Evidence in the reference record: computational

Summary (from the reference record of this pathway):
General Information: Rubisco (ribulose bisphosphate carboxylase/oxygenase) is a bifunctional enzyme that catalyzes both the carboxylation and oxygenation of D-ribulose-1,5-bisphosphate (RuBP). The carboxylation process is generally known as CO2 fixation (Calvin-Benson-Bassham cycle) whereas the oxygenation process is known as photorespiration (this pathway). Oxygenation of RuBP leads to the production of one molecule of 3-phospho-D-glycerate and one of 2-phosphoglycolate. The two substrates (O2 and CO2) are competitive with regard to rubisco, so that an increase in CO2 concentration inhibits oxygenation and vice versa. Another important factor influencing the rate of oxygenation is temperature. Photorespiration is enhanced by high temperature. The reasons for this are twofold: (i) as temperatures increase the solubility of CO2 diminishes more rapidly than that of O2 and (ii) the specificity factor (Ω) of Rubisco (which represents a measure of the relative specificity of CO2 with O2) decreases with increasing temperatures between 7°C and 35°C. Under conditions of low CO2 and high O2 concentrations, RuBP is oxidized to 3-phosphoglycerate and 2-phosphoglycolate. The latter cannot be used in the Calvin-Benson-Bassham cycle and, instead, is salvaged in the photorespiration pathway. This salvage pathway involves three types of organelles: chloroplasts, peroxisomes and mitochondria. The main features of this pathway include: (i) the conversion of two-carbon molecule, 2-phosphoglycolate, into glycine; (ii) the decarboxylation of two glycines, which generates serine, CO2 and NH3; and (iii) the conversion of the three-carbon serine into 3-phosphoglycerate, which re-enters the CO2 fixation Calvin-Benson-Bassham cycle. The first step of the pathway involves the dephosphorylation of 2-phosphoglycolate, which not only recycles Pi within the chloroplast but also prevents accumulation of 2-phosphoglycolate, a potent inhibitor of triose-P isomerase (EC 5.3.1.1). In its dephosphorylated form glycolate is exported to the cytoplasm where it is oxidized in the peroxisomes to glyoxylate. The hydrogen peroxide generated during this step is detoxified by catalases (see superoxide radicals degradation; [PMID 15012254]) in the peroxisome. Glyoxylate is then converted into glycine by two different enzymes: serine:glyoxylate aminotransferase (EC 2.6.1.45) and glutamate:glyoxylate aminotransferase (EC 2.6.1.4). The actual desired outcome is the conversion of glyoxylate into hydroxypyruvate, which is the other products of serine:glyoxylate aminotransferase (glyoxylate + L-serine ↔ hydroxypyruvate + glycine). Glycine is in fact converted into serine in the mitochondrion by glycine decarboxylase where it is extremely abundant. Glycine decarboxylase has four different subunit (P, H, T and L), which catalyze the transfer of a methylene group from glycine to tetrahydropteroyl mono-L-glutamate with the concomitant release of NH3 and CO2, and production of NADH. [Note: NH3, which is an extremely valuable resource, is efficiently refixed by glutamine synthetase (EC 6.3.1.2) in the chloroplast. Moreover, the release of CO2 during the formation of serine decreases the overall efficiency of photosynthesis.] The methylene group is then transferred to another glycine molecule to form serine by a serine hydroxylmetyltransferase (EC 2.1.2.1). Back in the peroxisome, serine is used to convert glyoxylate into hydroxypyruvate via serine:glyoxylate aminotransferase (EC 2.6.1.45) as mentioned above. The last of the peroxisome steps consists in the reduction of hydroxypyruvate into D-glycerate by an NADH-dependent hydroxypyruvate reductase. Glycerate is then redirected to the chloroplast where it is phosphorylated to 3-phospho-D-glycerate and reenters the Calvin cycle. The outcome of photorespiration is loss of CO2 and energy in photosynthetic cells. The biological function of photorespiration is not clear. One possibility is that photorespiration is necessary under conditions of high light intensity and low CO2 concentration (i.e. when stomata is closed under water stress) to dissipate excess ATP and reducing power from the photosynthesis light reactions, thus to prevent damage to the photosynthetic apparatus.
